Organism: Klebsormidium nitens. Proteins placed by automatic annotation (unreviewed entries).

Sub-pathway: (S)-dihydroorotate from bicarbonate
Step 1 of 3: carbamoyl-phosphate synthase (ammonia) (EC 6.3.4.16). Genes: KFL_007220070 (A0A1Y1ISC5)
  hydrogencarbonate + NH4(+) + 2 ATP = carbamoyl phosphate + 2 ADP + phosphate + 2 H(+) [RHEA:18029]
Step 2 of 3: aspartate carbamoyltransferase (EC 2.1.3.2). Genes: KFL_001240110 (A0A1Y1HVX4)
  carbamoyl phosphate + L-aspartate = N-carbamoyl-L-aspartate + phosphate + H(+) [RHEA:20013]
Step 3 of 3: dihydroorotase (EC 3.5.2.3). Genes: KFL_002730100 (A0A1Y1I877)
  (S)-dihydroorotate + H2O = N-carbamoyl-L-aspartate + H(+) [RHEA:24296]

Sub-pathway: orotate from (S)-dihydroorotate (quinone route)
Step 1 of 1: dihydroorotate dehydrogenase (quinone) (EC 1.3.5.2). Genes: KFL_000180090 (A0A1Y1HJL1)
  (S)-dihydroorotate + a quinone = orotate + a quinol [RHEA:30187]

Sub-pathway: UMP from orotate
Step 2 of 2: orotidine-5'-phosphate decarboxylase (EC 4.1.1.23); orotate phosphoribosyltransferase (EC 2.4.2.10). Genes: KFL_004200020 (A0A1Y1II01)
  orotidine 5'-phosphate + H(+) = UMP + CO2 [RHEA:11596]
  orotidine 5'-phosphate + diphosphate = orotate + 5-phospho-alpha-D-ribose 1-diphosphate [RHEA:10380]

Pathway: UMP biosynthesis via de novo pathway (pyrimidine metabolism) in Klebsormidium nitens.
